Protein translocation > mitochondrion > inner mitochondrion membrane TIM translocation system > accessory PAM module > membrane anchor component Tim44
Beta vulgaris subsp. vulgaris, MapMan bin assignment (MapMan store resource 534)

Identifier: 23.2.2.6.1
Parent bin: Protein translocation > mitochondrion > inner mitochondrion membrane TIM translocation system > accessory PAM module

Genes assigned to this bin (1):
- bv7_180750_tnie
